Organism: Cordyceps fumosorosea ARSEF 2679. Proteins placed by automatic annotation (unreviewed entries).

Sub-pathway: AMP from adenine
Step 1 of 1: adenine phosphoribosyltransferase (EC 2.4.2.7). Genes: ISF_05108 (A0A167V0P0)
  AMP + diphosphate = 5-phospho-alpha-D-ribose 1-diphosphate + adenine [RHEA:16609]

Sub-pathway: AMP from adenosine
Step 1 of 1: adenosine kinase (EC 2.7.1.20). Genes: ISF_01351 (A0A168D885)
  adenosine + ATP = AMP + ADP + H(+) [RHEA:20824]

Pathway: AMP biosynthesis via salvage pathway (purine metabolism) in Cordyceps fumosorosea ARSEF 2679.
